A KEGG organism pathway
Organism: Bartonella krasnovii OE 1-1 (Prokaryotes > Bacteria > Alphaproteobacteria > Bartonella)
The steps and any description are KEGG's general ones. This genome's genes are matched to them by orthology.

Genes
recJ (D1092_05060): single-stranded-DNA-specific exonuclease RecJ [K07462; EC 3.1.-.-]
ssb (D1092_03815): single-stranded DNA-binding protein [K03111]
ssb (D1092_04655): single-stranded DNA-binding protein [K03111]
ssb (D1092_01570): single-stranded DNA-binding protein [K03111]
ssb (D1092_02635): single-stranded DNA-binding protein [K03111]
ssb (D1092_03245): single-stranded DNA-binding protein [K03111]
recF (D1092_00015): DNA replication/repair protein RecF [K03629]
recO (D1092_02010): DNA repair protein RecO [K03584]
recR (D1092_00610): recombination protein RecR [K06187]
recA (D1092_05115): recombinase RecA [K03553]
polA (D1092_08720): DNA polymerase I [K02335; EC 2.7.7.7]
ruvA (D1092_07620): Holliday junction branch migration protein RuvA [K03550]
ruvB (D1092_07615): Holliday junction branch migration DNA helicase RuvB [K03551; EC 5.6.2.4]
D1092_04685: putative bacteriophage-related protein [K01159; EC 3.1.21.10]
ruvC (D1092_07625): crossover junction endodeoxyribonuclease RuvC [K01159; EC 3.1.21.10]
D1092_01540: putative bacteriophage-related protein [K01159; EC 3.1.21.10]
D1092_02605: phage protein [K01159; EC 3.1.21.10]
recG (D1092_03355): ATP-dependent DNA helicase RecG [K03655; EC 5.6.2.4]
dnaE (D1092_03360): DNA polymerase III subunit alpha [K02337; EC 2.7.7.7]
D1092_00010: DNA polymerase III subunit beta [K02338; EC 2.7.7.7]
D1092_00620: DNA polymerase III subunit gamma/tau [K02343; EC 2.7.7.7]
D1092_08460: DNA polymerase III subunit delta [K02340; EC 2.7.7.7]
D1092_04235: DNA polymerase III subunit delta' [K02341; EC 2.7.7.7]
dnaQ (D1092_08715): DNA polymerase III subunit epsilon [K02342; EC 2.7.7.7]
D1092_02185: DNA polymerase III subunit chi [K02339; EC 2.7.7.7]
D1092_07915: primosomal protein N' [K04066; EC 5.6.2.4]

This pathway is Homologous recombination - Bartonella krasnovii OE 1-1.
KEGG pathway barn03440
Class: Genetic Information Processing > Replication and repair
